Regulon: Zpz_sc01918.1.g00050.1.am.mk targets (part 11 of 17)
Species: Zoysia pacifica
Database: PlantRegMap

Genes with the motif in their promoter, continued:
Zpz_sc00175.1.g00270.1.sm.mkhc Zpz_sc02206.1.g00120.1.sm.mk Zpz_sc00007.1.g00500.1.am.mk Zpz_sc00569.1.g00200.1.sm.mkhc Zpz_sc00890.1.g00170.1.sm.mkhc Zpz_sc00096.1.g00270.1.am.mk Zpz_sc03825.1.g00030.1.am.mkhc Zpz_sc03033.1.g00040.1.sm.mkhc Zpz_sc01699.1.g00110.1.sm.mkhc Zpz_sc00841.1.g00070.1.sm.mkhc Zpz_sc00016.1.g01410.1.sm.mk Zpz_sc00854.1.g00030.1.sm.mk Zpz_sc02980.1.g00040.1.am.mk Zpz_sc01484.1.g00100.1.sm.mk Zpz_sc00121.1.g00260.1.sm.mk Zpz_sc01707.1.g00080.1.am.mk Zpz_sc00108.1.g00620.1.am.mk Zpz_sc05835.1.g00030.1.sm.mk Zpz_sc01509.1.g00020.1.es.mkhc Zpz_sc01770.1.g00030.1.sm.mk Zpz_sc02317.1.g00040.1.am.mk Zpz_sc00003.1.g01680.1.sm.mkhc Zpz_sc01701.1.g00110.1.sm.mk Zpz_sc00280.1.g00040.1.am.mk Zpz_sc02874.1.g00060.1.sm.mkhc
Zpz_sc01088.1.g00110.1.sm.mkhc Zpz_sc01375.1.g00120.1.am.mk Zpz_sc00915.1.g00020.1.am.mk Zpz_sc05109.1.g00040.1.am.mk Zpz_sc00823.1.g00120.1.am.mk Zpz_sc00448.1.g00020.1.am.mk Zpz_sc01676.1.g00210.1.sm.mkhc Zpz_sc01544.1.g00010.1.sm.mk Zpz_sc00101.1.g00010.1.sm.mkhc Zpz_sc02479.1.g00050.1.am.mkhc Zpz_sc00449.1.g00070.1.sm.mkhc Zpz_sc00476.1.g00190.1.sm.mkhc Zpz_sc02826.1.g00060.1.sm.mk Zpz_sc00930.1.g00260.1.sm.mk Zpz_sc00779.1.g00160.1.sm.mk Zpz_sc00071.1.g00110.1.sm.mkhc Zpz_sc00403.1.g00010.1.sm.mkhc Zpz_sc04400.1.g00040.1.am.mk Zpz_sc02621.1.g00050.1.am.mk Zpz_sc01447.1.g00050.1.sm.mkhc Zpz_sc00089.1.g00110.1.sm.mkhc Zpz_sc03764.1.g00010.1.am.mk Zpz_sc03353.1.g00020.1.sm.mkhc Zpz_sc00821.1.g00030.1.sm.mk Zpz_sc00366.1.g00230.1.am.mk
Zpz_sc00302.1.g00290.1.am.mk Zpz_sc05259.1.g00010.1.sm.mk Zpz_sc00928.1.g00100.1.am.mkhc Zpz_sc01603.1.g00060.1.sm.mkhc Zpz_sc02440.1.g00040.1.am.mk Zpz_sc00502.1.g00030.1.am.mk Zpz_sc03958.1.g00020.1.am.mk Zpz_sc00020.1.g01090.1.sm.mk Zpz_sc01221.1.g00170.1.am.mk Zpz_sc01107.1.g00230.1.sm.mk Zpz_sc04231.1.g00020.1.am.mk Zpz_sc01493.1.g00060.1.sm.mk Zpz_sc03153.1.g00040.1.sm.mk Zpz_sc01169.1.g00020.1.am.mk Zpz_sc01387.1.g00220.1.am.mk Zpz_sc00983.1.g00130.1.am.mk Zpz_sc00016.1.g00440.1.sm.mkhc Zpz_sc01144.1.g00070.1.es.mkhc Zpz_sc00812.1.g00180.1.am.mk Zpz_sc00592.1.g00300.1.sm.mk Zpz_sc01165.1.g00240.1.sm.mk Zpz_sc03808.1.g00040.1.am.mk Zpz_sc00792.1.g00200.1.am.mk Zpz_sc00273.1.g00020.1.am.mk Zpz_sc00370.1.g00150.1.am.mk
Zpz_sc01126.1.g00220.1.sm.mk Zpz_sc10017.1.g00010.1.sm.mk Zpz_sc03338.1.g00020.1.am.mk Zpz_sc04355.1.g00050.1.sm.mk Zpz_sc01752.1.g00140.1.am.mk Zpz_sc00341.1.g00380.1.am.mkhc Zpz_sc00253.1.g00390.1.sm.mkhc Zpz_sc02350.1.g00010.1.sm.mk Zpz_sc00095.1.g00210.1.sm.mkhc Zpz_sc00367.1.g00020.1.sm.mkhc Zpz_sc00003.1.g00610.1.sm.mk Zpz_sc00237.1.g00160.1.sm.mkhc Zpz_sc00721.1.g00140.1.sm.mkhc Zpz_sc00322.1.g00260.1.sm.mkhc Zpz_sc00146.1.g00250.1.am.mk Zpz_sc01360.1.g00040.1.am.mk Zpz_sc01305.1.g00210.1.sm.mkhc Zpz_sc00166.1.g00100.1.sm.mkhc Zpz_sc03115.1.g00020.1.am.mk Zpz_sc00650.1.g00330.1.am.mk Zpz_sc02182.1.g00100.1.sm.mkhc Zpz_sc02475.1.g00120.1.am.mk Zpz_sc02717.1.g00070.1.sm.mk Zpz_sc04588.1.g00020.1.am.mkhc Zpz_sc00240.1.g00100.1.sm.mkhc
Zpz_sc02117.1.g00170.1.am.mk Zpz_sc02800.1.g00030.1.sm.mkhc Zpz_sc01521.1.g00080.1.sm.mkhc Zpz_sc00998.1.g00080.1.am.mk Zpz_sc01856.1.g00060.1.am.mk Zpz_sc01955.1.g00010.1.am.mk Zpz_sc01803.1.g00170.1.am.mk Zpz_sc02955.1.g00020.1.am.mk Zpz_sc01721.1.g00050.1.am.mk Zpz_sc01129.1.g00060.1.sm.mk Zpz_sc00001.1.g00660.1.am.mkhc Zpz_sc00557.1.g00220.1.am.mk Zpz_sc00220.1.g00190.1.sm.mk Zpz_sc01783.1.g00080.1.sm.mkhc Zpz_sc00363.1.g00090.1.sm.mk Zpz_sc01231.1.g00030.1.sm.mkhc Zpz_sc06084.1.g00030.1.sm.mk Zpz_sc00633.1.g00010.1.am.mk Zpz_sc03801.1.g00020.1.am.mk Zpz_sc01264.1.g00210.1.am.mk Zpz_sc00058.1.g00770.1.sm.mk Zpz_sc01173.1.g00110.1.am.mk Zpz_sc01223.1.g00050.1.am.mk Zpz_sc00579.1.g00150.1.sm.mkhc Zpz_sc01104.1.g00180.1.sm.mkhc
Zpz_sc00607.1.g00090.1.sm.mkhc Zpz_sc02524.1.g00110.1.sm.mk Zpz_sc03032.1.g00070.1.sm.mk Zpz_sc02317.1.g00030.1.sm.mk Zpz_sc02305.1.g00030.1.sm.mkhc Zpz_sc00658.1.g00240.1.am.mk Zpz_sc00142.1.g00720.1.am.mk Zpz_sc02323.1.g00030.1.am.mk Zpz_sc02207.1.g00100.1.am.mk Zpz_sc00026.1.g00550.1.sm.mk Zpz_sc07317.1.g00010.1.am.mk Zpz_sc05179.1.g00010.1.am.mk Zpz_sc00339.1.g00360.1.am.mk Zpz_sc00595.1.g00160.1.sm.mk Zpz_sc00703.1.g00100.1.am.mk Zpz_sc00597.1.g00010.1.sm.mkhc Zpz_sc07198.1.g00010.1.am.mk Zpz_sc05112.1.g00010.1.am.mk Zpz_sc00671.1.g00080.1.sm.mk Zpz_sc02854.1.g00030.1.sm.mkhc Zpz_sc00400.1.g00130.1.sm.mkhc Zpz_sc01129.1.g00070.1.sm.mk Zpz_sc01521.1.g00070.1.sm.mkhc Zpz_sc03170.1.g00020.1.am.mkhc Zpz_sc00037.1.g00130.1.sm.mk
Zpz_sc03780.1.g00010.1.am.mk Zpz_sc00561.1.g00110.1.sm.mk Zpz_sc00365.1.g00220.1.am.mkhc Zpz_sc00001.1.g01510.1.sm.mkhc Zpz_sc05000.1.g00020.1.sm.mk Zpz_sc00769.1.g00070.1.sm.mk Zpz_sc01069.1.g00060.1.am.mk Zpz_sc03211.1.g00060.1.sm.mkhc Zpz_sc00306.1.g00180.1.sm.mk Zpz_sc01129.1.g00150.1.am.mk Zpz_sc01694.1.g00160.1.sm.mk Zpz_sc03278.1.g00080.1.sm.mkhc Zpz_sc00234.1.g00490.1.sm.mkhc Zpz_sc03211.1.g00030.1.am.mk Zpz_sc02560.1.g00080.1.sm.mkhc Zpz_sc05526.1.g00010.1.am.mk Zpz_sc03467.1.g00060.1.am.mk Zpz_sc01033.1.g00200.1.am.mk Zpz_sc02657.1.g00090.1.am.mk Zpz_sc00363.1.g00340.1.sm.mk Zpz_sc03783.1.g00070.1.sm.mk Zpz_sc00022.1.g00420.1.am.mk Zpz_sc01337.1.g00090.1.sm.mk Zpz_sc00764.1.g00210.1.sm.mkhc Zpz_sc02013.1.g00110.1.sm.mkhc
Zpz_sc00025.1.g00530.1.am.mk Zpz_sc00797.1.g00250.1.sm.mkhc Zpz_sc00302.1.g00160.1.am.mk Zpz_sc00005.1.g00690.1.am.mk Zpz_sc02813.1.g00080.1.sm.mkhc Zpz_sc01420.1.g00120.1.am.mk Zpz_sc01914.1.g00110.1.am.mk Zpz_sc00693.1.g00020.1.am.mkhc Zpz_sc01939.1.g00050.1.sm.mkhc Zpz_sc01215.1.g00110.1.sm.mk Zpz_sc00035.1.g00500.1.sm.mkhc Zpz_sc04373.1.g00030.1.sm.mk Zpz_sc04751.1.g00020.1.sm.mkhc Zpz_sc00661.1.g00360.1.sm.mkhc Zpz_sc00813.1.g00060.1.sm.mk Zpz_sc00554.1.g00170.1.sm.mkhc Zpz_sc00443.1.g00330.1.am.mk Zpz_sc01603.1.g00020.1.sm.mkhc Zpz_sc04066.1.g00020.1.am.mk Zpz_sc03680.1.g00020.1.sm.mk Zpz_sc00436.1.g00040.1.am.mk Zpz_sc01396.1.g00040.1.am.mk Zpz_sc00034.1.g00410.1.am.mk Zpz_sc00853.1.g00210.1.es.mkhc Zpz_sc01568.1.g00100.1.sm.mk
Zpz_sc00186.1.g00150.1.sm.mkhc Zpz_sc01865.1.g00080.1.am.mk Zpz_sc02089.1.g00050.1.sm.mk Zpz_sc00251.1.g00310.1.am.mk Zpz_sc00158.1.g00460.1.sm.mk Zpz_sc00522.1.g00240.1.sm.mk Zpz_sc01145.1.g00050.1.am.mk Zpz_sc02785.1.g00090.1.am.mk Zpz_sc00817.1.g00130.1.sm.mkhc Zpz_sc02842.1.g00070.1.am.mk Zpz_sc00361.1.g00080.1.sm.mkhc Zpz_sc00242.1.g00460.1.sm.mk Zpz_sc00040.1.g00560.1.sm.mkhc Zpz_sc00657.1.g00080.1.am.mk Zpz_sc00309.1.g00060.1.sm.mkhc Zpz_sc01376.1.g00020.1.am.mkhc Zpz_sc01179.1.g00260.1.sm.mkhc Zpz_sc00345.1.g00080.1.sm.mk Zpz_sc00069.1.g00470.1.am.mk Zpz_sc00045.1.g00170.1.am.mkhc Zpz_sc00322.1.g00310.1.am.mk Zpz_sc00080.1.g00190.1.sm.mk Zpz_sc00047.1.g00450.1.sm.mk Zpz_sc00130.1.g00630.1.am.mk Zpz_sc01516.1.g00090.1.sm.mkhc
Zpz_sc01211.1.g00090.1.sm.mk Zpz_sc00116.1.g00140.1.sm.mkhc Zpz_sc00010.1.g00150.1.am.mk Zpz_sc00984.1.g00140.1.es.mkhc Zpz_sc01957.1.g00010.1.am.mk Zpz_sc01086.1.g00170.1.am.mkhc Zpz_sc04019.1.g00040.1.am.mk Zpz_sc00717.1.g00090.1.sm.mkhc Zpz_sc01200.1.g00100.1.sm.mkhc Zpz_sc02339.1.g00020.1.am.mk Zpz_sc02349.1.g00040.1.sm.mkhc Zpz_sc01671.1.g00030.1.sm.mk Zpz_sc00245.1.g00140.1.sm.mkhc Zpz_sc00218.1.g00230.1.am.mk Zpz_sc00504.1.g00050.1.am.mk Zpz_sc01885.1.g00010.1.sm.mk Zpz_sc01694.1.g00080.1.sm.mk Zpz_sc00657.1.g00210.1.sm.mkhc Zpz_sc00077.1.g00210.1.am.mk Zpz_sc00550.1.g00220.1.am.mkhc Zpz_sc03372.1.g00040.1.sm.mk Zpz_sc00041.1.g00080.1.am.mk Zpz_sc00157.1.g00070.1.sm.mk Zpz_sc00486.1.g00280.1.sm.mkhc Zpz_sc03587.1.g00050.1.sm.mk
Zpz_sc00953.1.g00020.1.sm.mk Zpz_sc00113.1.g00190.1.sm.mk Zpz_sc03130.1.g00090.1.am.mk Zpz_sc00638.1.g00080.1.am.mk Zpz_sc00119.1.g00250.1.sm.mkhc Zpz_sc07062.1.g00010.1.am.mk Zpz_sc02289.1.g00050.1.am.mk Zpz_sc00140.1.g00320.1.sm.mkhc Zpz_sc02069.1.g00080.1.am.mk Zpz_sc01116.1.g00070.1.sm.mk Zpz_sc00618.1.g00030.1.am.mk Zpz_sc00981.1.g00150.1.am.mk Zpz_sc02524.1.g00120.1.sm.mkhc Zpz_sc04427.1.g00010.1.sm.mk Zpz_sc02953.1.g00020.1.es.mkhc Zpz_sc05147.1.g00040.1.am.mk Zpz_sc00428.1.g00060.1.am.mk Zpz_sc00616.1.g00060.1.sm.mk Zpz_sc00015.1.g00280.1.am.mkhc Zpz_sc04661.1.g00010.1.am.mk Zpz_sc00315.1.g00280.1.am.mk Zpz_sc00269.1.g00150.1.sm.mkhc Zpz_sc00557.1.g00170.1.am.mk Zpz_sc00180.1.g00160.1.sm.mkhc Zpz_sc04080.1.g00080.1.sm.mk
Zpz_sc00940.1.g00080.1.sm.mkhc Zpz_sc00150.1.g00470.1.am.mk Zpz_sc00057.1.g00520.1.sm.mkhc Zpz_sc02905.1.g00040.1.sm.mk Zpz_sc04180.1.g00070.1.am.mk Zpz_sc01971.1.g00090.1.sm.mk Zpz_sc03448.1.g00010.1.am.mk Zpz_sc00079.1.g00140.1.am.mk Zpz_sc04054.1.g00020.1.am.mk Zpz_sc00777.1.g00010.1.sm.mk Zpz_sc00001.1.g01160.1.sm.mkhc Zpz_sc02211.1.g00020.1.am.mk Zpz_sc03813.1.g00020.1.sm.mkhc Zpz_sc00268.1.g00350.1.am.mk Zpz_sc02621.1.g00060.1.am.mk Zpz_sc03824.1.g00010.1.am.mk Zpz_sc00111.1.g00120.1.am.mk Zpz_sc02392.1.g00020.1.sm.mk Zpz_sc00072.1.g00110.1.am.mk Zpz_sc03196.1.g00070.1.sm.mkhc Zpz_sc00543.1.g00280.1.am.mk Zpz_sc03142.1.g00030.1.am.mk Zpz_sc01896.1.g00050.1.am.mk Zpz_sc00015.1.g00680.1.am.mkhc Zpz_sc00844.1.g00070.1.am.mkhc
Zpz_sc00964.1.g00250.1.sm.mk Zpz_sc02912.1.g00020.1.am.mkhc Zpz_sc00213.1.g00020.1.am.mk Zpz_sc08926.1.g00010.1.sm.mk Zpz_sc01869.1.g00050.1.sm.mk Zpz_sc00843.1.g00030.1.sm.mkhc Zpz_sc01551.1.g00010.1.am.mk Zpz_sc00859.1.g00210.1.sm.mk Zpz_sc01671.1.g00160.1.sm.mk Zpz_sc02278.1.g00030.1.am.mkhc Zpz_sc01699.1.g00130.1.sm.mk Zpz_sc00196.1.g00460.1.am.mkhc Zpz_sc01310.1.g00040.1.sm.mkhc Zpz_sc00914.1.g00070.1.sm.mkhc Zpz_sc02344.1.g00030.1.am.mk Zpz_sc00111.1.g00390.1.sm.mkhc Zpz_sc00117.1.g00140.1.am.mk Zpz_sc00891.1.g00180.1.sm.mk Zpz_sc03281.1.g00060.1.sm.mkhc Zpz_sc01190.1.g00050.1.sm.mkhc Zpz_sc00999.1.g00040.1.sm.mkhc Zpz_sc03315.1.g00070.1.am.mk Zpz_sc01158.1.g00180.1.sm.mkhc Zpz_sc00732.1.g00120.1.am.mk Zpz_sc00187.1.g00190.1.sm.mk
Zpz_sc00148.1.g00350.1.sm.mk Zpz_sc00481.1.g00100.1.sm.mkhc Zpz_sc00032.1.g00540.1.sm.mk Zpz_sc04188.1.g00040.1.sm.mkhc Zpz_sc01371.1.g00060.1.am.mk Zpz_sc00468.1.g00160.1.sm.mkhc Zpz_sc00578.1.g00070.1.sm.mkhc Zpz_sc00091.1.g00590.1.am.mkhc Zpz_sc03136.1.g00110.1.sm.mkhc Zpz_sc00940.1.g00240.1.sm.mkhc Zpz_sc00312.1.g00290.1.sm.mk Zpz_sc02582.1.g00010.1.am.mk Zpz_sc02709.1.g00070.1.sm.mkhc Zpz_sc00226.1.g00170.1.sm.mk Zpz_sc00061.1.g00150.1.am.mk Zpz_sc00820.1.g00150.1.am.mk Zpz_sc01381.1.g00230.1.am.mk Zpz_sc00366.1.g00330.1.sm.mkhc Zpz_sc00035.1.g00710.1.sm.mk Zpz_sc00495.1.g00100.1.am.mk Zpz_sc03836.1.g00040.1.sm.mk Zpz_sc00554.1.g00300.1.am.mk Zpz_sc03004.1.g00030.1.am.mk Zpz_sc04532.1.g00010.1.am.mk Zpz_sc00674.1.g00060.1.am.mk
Zpz_sc00200.1.g00380.1.sm.mkhc Zpz_sc06217.1.g00020.1.am.mk Zpz_sc00270.1.g00020.1.sm.mk Zpz_sc02752.1.g00100.1.am.mk Zpz_sc00421.1.g00290.1.sm.mkhc Zpz_sc00251.1.g00200.1.sm.mkhc Zpz_sc00029.1.g00210.1.am.mkhc Zpz_sc00528.1.g00170.1.sm.mkhc Zpz_sc04982.1.g00010.1.am.mk Zpz_sc00888.1.g00150.1.sm.mkhc Zpz_sc00042.1.g00070.1.sm.mkhc Zpz_sc00690.1.g00080.1.am.mk Zpz_sc02088.1.g00070.1.sm.mk Zpz_sc01531.1.g00140.1.sm.mkhc Zpz_sc00289.1.g00350.1.sm.mkhc Zpz_sc02265.1.g00050.1.am.mk Zpz_sc00095.1.g00500.1.sm.mkhc Zpz_sc06868.1.g00010.1.sm.mkhc Zpz_sc02421.1.g00040.1.sm.mk Zpz_sc00687.1.g00060.1.sm.mkhc Zpz_sc12165.1.g00010.1.am.mk Zpz_sc01400.1.g00050.1.sm.mk Zpz_sc01843.1.g00010.1.am.mk Zpz_sc00440.1.g00060.1.am.mk Zpz_sc00824.1.g00020.1.am.mk
Zpz_sc00598.1.g00120.1.sm.mk Zpz_sc00568.1.g00170.1.sm.mkhc Zpz_sc01251.1.g00130.1.sm.mkhc Zpz_sc00476.1.g00130.1.sm.mk Zpz_sc01097.1.g00010.1.am.mk Zpz_sc00054.1.g00110.1.sm.mkhc Zpz_sc00406.1.g00240.1.sm.mkhc Zpz_sc00057.1.g00240.1.es.mkhc Zpz_sc01075.1.g00060.1.am.mk Zpz_sc00083.1.g00400.1.am.mk Zpz_sc04144.1.g00020.1.sm.mkhc Zpz_sc05012.1.g00020.1.am.mk Zpz_sc00585.1.g00270.1.sm.mkhc Zpz_sc01258.1.g00120.1.sm.mkhc Zpz_sc00992.1.g00010.1.am.mk Zpz_sc00440.1.g00070.1.am.mk Zpz_sc00438.1.g00330.1.sm.mk Zpz_sc00040.1.g00080.1.sm.mk Zpz_sc03074.1.g00090.1.sm.mkhc Zpz_sc01783.1.g00070.1.sm.mk Zpz_sc03497.1.g00020.1.am.mk Zpz_sc00062.1.g00200.1.sm.mkhc Zpz_sc00847.1.g00080.1.sm.mkhc Zpz_sc01893.1.g00140.1.am.mk Zpz_sc03399.1.g00020.1.sm.mk
Zpz_sc00979.1.g00090.1.sm.mk Zpz_sc00518.1.g00240.1.sm.mk Zpz_sc00799.1.g00030.1.sm.mk Zpz_sc00611.1.g00040.1.am.mk Zpz_sc00446.1.g00170.1.am.mk Zpz_sc00425.1.g00100.1.am.mk Zpz_sc00752.1.g00060.1.sm.mkhc Zpz_sc00168.1.g00120.1.sm.mk Zpz_sc01708.1.g00030.1.am.mk Zpz_sc05338.1.g00020.1.am.mkhc Zpz_sc00635.1.g00170.1.am.mk Zpz_sc00590.1.g00110.1.sm.mkhc Zpz_sc00109.1.g00290.1.sm.mkhc Zpz_sc00669.1.g00120.1.sm.mkhc Zpz_sc03475.1.g00040.1.sm.mkhc Zpz_sc00263.1.g00130.1.sm.mkhc Zpz_sc00107.1.g00580.1.sm.mkhc Zpz_sc01281.1.g00140.1.am.mk Zpz_sc00196.1.g00320.1.am.mk Zpz_sc00096.1.g00180.1.sm.mk Zpz_sc00659.1.g00150.1.sm.mkhc Zpz_sc01158.1.g00150.1.am.mk Zpz_sc00175.1.g00040.1.am.mk Zpz_sc02746.1.g00010.1.sm.mk Zpz_sc04785.1.g00010.1.sm.mkhc
Zpz_sc00947.1.g00180.1.sm.mkhc Zpz_sc11335.1.g00010.1.am.mk Zpz_sc00138.1.g00230.1.sm.mkhc Zpz_sc00196.1.g00350.1.sm.mk Zpz_sc00048.1.g00420.1.sm.mk Zpz_sc01635.1.g00090.1.am.mkhc Zpz_sc00009.1.g00360.1.sm.mkhc Zpz_sc00334.1.g00110.1.sm.mkhc Zpz_sc00481.1.g00110.1.am.mk Zpz_sc02763.1.g00040.1.sm.mk Zpz_sc00587.1.g00150.1.am.mkhc Zpz_sc01482.1.g00020.1.sm.mkhc Zpz_sc01615.1.g00050.1.am.mkhc Zpz_sc01397.1.g00250.1.am.mk Zpz_sc00703.1.g00290.1.es.mkhc Zpz_sc01641.1.g00070.1.sm.mk Zpz_sc01684.1.g00060.1.am.mk Zpz_sc02460.1.g00090.1.am.mk Zpz_sc01250.1.g00190.1.am.mk Zpz_sc01067.1.g00280.1.am.mk Zpz_sc01790.1.g00080.1.am.mk Zpz_sc03956.1.g00010.1.am.mk Zpz_sc00102.1.g00150.1.sm.mk Zpz_sc00982.1.g00130.1.am.mk Zpz_sc00025.1.g00150.1.sm.mkhc
Zpz_sc00926.1.g00100.1.sm.mkhc Zpz_sc02218.1.g00070.1.sm.mkhc Zpz_sc00310.1.g00300.1.am.mk Zpz_sc01253.1.g00220.1.sm.mk Zpz_sc02323.1.g00090.1.am.mk Zpz_sc00263.1.g00320.1.am.mkhc Zpz_sc00273.1.g00050.1.sm.mk Zpz_sc02465.1.g00110.1.sm.mk Zpz_sc00208.1.g00160.1.am.mk Zpz_sc01319.1.g00020.1.am.mk Zpz_sc01259.1.g00090.1.am.mk Zpz_sc02532.1.g00040.1.am.mk Zpz_sc00573.1.g00010.1.am.mk Zpz_sc02315.1.g00050.1.sm.mk Zpz_sc01124.1.g00010.1.sm.mk Zpz_sc00847.1.g00040.1.am.mkhc Zpz_sc01109.1.g00210.1.sm.mkhc Zpz_sc00592.1.g00180.1.sm.mk Zpz_sc03134.1.g00070.1.sm.mkhc Zpz_sc01494.1.g00130.1.sm.mkhc Zpz_sc00510.1.g00030.1.sm.mkhc Zpz_sc00370.1.g00260.1.am.mk Zpz_sc00127.1.g00190.1.sm.mk Zpz_sc03682.1.g00030.1.am.mk Zpz_sc00743.1.g00040.1.am.mk
Zpz_sc00046.1.g00380.1.sm.mkhc Zpz_sc00148.1.g00630.1.sm.mkhc Zpz_sc00730.1.g00230.1.sm.mk Zpz_sc00952.1.g00090.1.am.mk Zpz_sc00902.1.g00060.1.am.mk Zpz_sc00564.1.g00150.1.am.mkhc Zpz_sc01019.1.g00220.1.sm.mkhc Zpz_sc00245.1.g00200.1.sm.mk Zpz_sc00968.1.g00060.1.am.mk Zpz_sc00643.1.g00150.1.sm.mk Zpz_sc00550.1.g00170.1.sm.mkhc Zpz_sc00227.1.g00520.1.sm.mkhc Zpz_sc01150.1.g00080.1.sm.mkhc Zpz_sc01203.1.g00030.1.sm.mkhc Zpz_sc00109.1.g00540.1.sm.mkhc Zpz_sc00095.1.g00220.1.am.mk Zpz_sc01714.1.g00100.1.sm.mk Zpz_sc00554.1.g00100.1.am.mk Zpz_sc00865.1.g00270.1.sm.mk Zpz_sc00072.1.g00160.1.am.mk Zpz_sc01178.1.g00160.1.sm.mk Zpz_sc00275.1.g00400.1.am.mk Zpz_sc01571.1.g00020.1.sm.mkhc Zpz_sc00950.1.g00010.1.am.mk Zpz_sc05444.1.g00010.1.am.mk
Zpz_sc00131.1.g00100.1.am.mk Zpz_sc00086.1.g00540.1.sm.mkhc Zpz_sc01935.1.g00010.1.am.mk Zpz_sc00533.1.g00150.1.sm.mk Zpz_sc01687.1.g00120.1.sm.mk Zpz_sc00537.1.g00090.1.am.mk Zpz_sc00068.1.g00500.1.am.mk Zpz_sc05231.1.g00010.1.am.mk Zpz_sc04192.1.g00030.1.am.mk Zpz_sc00045.1.g00310.1.es.mkhc Zpz_sc01556.1.g00180.1.am.mk Zpz_sc01884.1.g00090.1.sm.mkhc Zpz_sc00016.1.g00080.1.sm.mk Zpz_sc01310.1.g00060.1.am.mk Zpz_sc03032.1.g00100.1.am.mk Zpz_sc01496.1.g00040.1.sm.mk Zpz_sc00277.1.g00420.1.sm.mk Zpz_sc00544.1.g00100.1.sm.mkhc Zpz_sc01377.1.g00010.1.am.mk Zpz_sc02649.1.g00070.1.sm.mk Zpz_sc01579.1.g00170.1.sm.mk Zpz_sc00034.1.g00280.1.sm.mkhc Zpz_sc01277.1.g00220.1.am.mk Zpz_sc01595.1.g00080.1.am.mk Zpz_sc00606.1.g00080.1.am.mk
Zpz_sc02860.1.g00050.1.sm.mk Zpz_sc02366.1.g00050.1.sm.mk Zpz_sc00177.1.g00090.1.am.mk Zpz_sc04033.1.g00030.1.am.mkhc Zpz_sc00645.1.g00090.1.am.mk Zpz_sc00391.1.g00160.1.sm.mk Zpz_sc01130.1.g00110.1.am.mk Zpz_sc00072.1.g00270.1.am.mkhc Zpz_sc02470.1.g00080.1.am.mk Zpz_sc00497.1.g00250.1.sm.mk Zpz_sc00172.1.g00450.1.sm.mk Zpz_sc01132.1.g00050.1.sm.mk Zpz_sc02904.1.g00030.1.sm.mk Zpz_sc08211.1.g00010.1.am.mk Zpz_sc00440.1.g00130.1.sm.mkhc Zpz_sc00190.1.g00130.1.sm.mkhc Zpz_sc00198.1.g00020.1.sm.mk Zpz_sc01248.1.g00100.1.sm.mk Zpz_sc00244.1.g00320.1.sm.mkhc Zpz_sc01861.1.g00160.1.am.mk Zpz_sc01478.1.g00050.1.sm.mkhc Zpz_sc02800.1.g00020.1.am.mk Zpz_sc00495.1.g00490.1.sm.mkhc Zpz_sc02799.1.g00010.1.sm.mkhc Zpz_sc01182.1.g00080.1.am.mk
Zpz_sc00789.1.g00070.1.sm.mk Zpz_sc00532.1.g00170.1.am.mk Zpz_sc03297.1.g00030.1.sm.mk Zpz_sc06930.1.g00010.1.am.mk Zpz_sc00734.1.g00040.1.sm.mk Zpz_sc01241.1.g00050.1.sm.mk Zpz_sc01596.1.g00110.1.am.mk Zpz_sc01283.1.g00020.1.sm.mkhc Zpz_sc00554.1.g00230.1.am.mk Zpz_sc01912.1.g00070.1.sm.mkhc Zpz_sc00004.1.g01670.1.sm.mkhc Zpz_sc00410.1.g00100.1.sm.mk Zpz_sc03969.1.g00030.1.sm.mk Zpz_sc01297.1.g00090.1.am.mk Zpz_sc02949.1.g00050.1.sm.mkhc Zpz_sc00780.1.g00230.1.sm.mkhc Zpz_sc00526.1.g00300.1.am.mk Zpz_sc00576.1.g00200.1.sm.mk Zpz_sc00658.1.g00120.1.sm.mkhc Zpz_sc00518.1.g00050.1.am.mk Zpz_sc00375.1.g00300.1.am.mk Zpz_sc02634.1.g00040.1.am.mk Zpz_sc03278.1.g00030.1.am.mk Zpz_sc01714.1.g00090.1.sm.mk Zpz_sc01365.1.g00160.1.am.mk
Zpz_sc02227.1.g00130.1.sm.mkhc Zpz_sc02228.1.g00090.1.am.mk Zpz_sc01302.1.g00040.1.am.mkhc Zpz_sc01478.1.g00090.1.am.mk Zpz_sc00334.1.g00050.1.sm.mk Zpz_sc04638.1.g00010.1.sm.mkhc Zpz_sc00032.1.g00090.1.sm.mk Zpz_sc11412.1.g00010.1.am.mk Zpz_sc00026.1.g01130.1.am.mk Zpz_sc01310.1.g00030.1.sm.mkhc Zpz_sc07022.1.g00010.1.am.mk Zpz_sc00111.1.g00230.1.am.mk Zpz_sc00003.1.g00710.1.sm.mk Zpz_sc00079.1.g00310.1.am.mk Zpz_sc00074.1.g00200.1.am.mk Zpz_sc00277.1.g00330.1.am.mk Zpz_sc00462.1.g00190.1.am.mk Zpz_sc00165.1.g00490.1.sm.mkhc Zpz_sc00196.1.g00400.1.am.mk Zpz_sc00655.1.g00190.1.sm.mk Zpz_sc01559.1.g00080.1.am.mk Zpz_sc00517.1.g00380.1.sm.mk Zpz_sc00414.1.g00090.1.sm.mkhc Zpz_sc01900.1.g00100.1.am.mk Zpz_sc00550.1.g00390.1.am.mk
Zpz_sc01226.1.g00030.1.am.mk Zpz_sc00632.1.g00060.1.sm.mkhc Zpz_sc01272.1.g00220.1.sm.mk Zpz_sc04364.1.g00030.1.am.mkhc Zpz_sc01496.1.g00030.1.am.mk Zpz_sc00628.1.g00060.1.am.mk Zpz_sc00050.1.g00350.1.sm.mk Zpz_sc00263.1.g00410.1.sm.mkhc Zpz_sc00002.1.g01480.1.am.mk Zpz_sc00667.1.g00080.1.am.mk Zpz_sc01196.1.g00280.1.sm.mk Zpz_sc01369.1.g00040.1.am.mkhc Zpz_sc00168.1.g00480.1.am.mk Zpz_sc01046.1.g00050.1.am.mk Zpz_sc00240.1.g00070.1.am.mk Zpz_sc00134.1.g00310.1.sm.mkhc Zpz_sc04897.1.g00030.1.am.mk Zpz_sc01445.1.g00140.1.es.mkhc Zpz_sc00285.1.g00070.1.am.mk Zpz_sc00050.1.g00230.1.sm.mkhc Zpz_sc01534.1.g00080.1.sm.mkhc Zpz_sc00057.1.g00010.1.am.mk Zpz_sc05359.1.g00020.1.am.mk Zpz_sc03546.1.g00060.1.am.mk Zpz_sc03988.1.g00030.1.am.mk
Zpz_sc00399.1.g00090.1.am.mkhc Zpz_sc00411.1.g00300.1.sm.mkhc Zpz_sc02290.1.g00020.1.sm.mkhc Zpz_sc00097.1.g00250.1.am.mk Zpz_sc05297.1.g00020.1.am.mk Zpz_sc00258.1.g00160.1.sm.mkhc Zpz_sc02661.1.g00010.1.am.mk Zpz_sc01223.1.g00070.1.sm.mk Zpz_sc01375.1.g00140.1.sm.mkhc Zpz_sc06328.1.g00010.1.am.mk Zpz_sc01438.1.g00040.1.sm.mkhc Zpz_sc02465.1.g00080.1.sm.mkhc Zpz_sc01455.1.g00040.1.sm.mk Zpz_sc00838.1.g00120.1.am.mk Zpz_sc03359.1.g00030.1.am.mk Zpz_sc00565.1.g00370.1.sm.mkhc Zpz_sc00555.1.g00200.1.sm.mkhc Zpz_sc00354.1.g00150.1.sm.mk Zpz_sc01972.1.g00070.1.am.mk Zpz_sc04335.1.g00020.1.am.mk Zpz_sc00035.1.g00690.1.am.mk Zpz_sc03775.1.g00030.1.am.mk Zpz_sc00164.1.g00570.1.am.mk Zpz_sc03573.1.g00050.1.sm.mk Zpz_sc00661.1.g00190.1.sm.mkhc
Zpz_sc00903.1.g00010.1.am.mk Zpz_sc00021.1.g00240.1.sm.mk Zpz_sc02343.1.g00020.1.am.mk Zpz_sc01202.1.g00150.1.am.mk Zpz_sc00488.1.g00040.1.sm.mk Zpz_sc02227.1.g00090.1.sm.mk Zpz_sc00216.1.g00160.1.am.mk Zpz_sc03638.1.g00030.1.sm.mkhc Zpz_sc07756.1.g00010.1.am.mk Zpz_sc00064.1.g00100.1.am.mkhc Zpz_sc01224.1.g00190.1.sm.mk Zpz_sc02127.1.g00110.1.sm.mkhc Zpz_sc04219.1.g00020.1.am.mk Zpz_sc00046.1.g00850.1.am.mk Zpz_sc01002.1.g00150.1.am.mk Zpz_sc01953.1.g00090.1.am.mk Zpz_sc03662.1.g00030.1.sm.mkhc Zpz_sc00654.1.g00150.1.am.mk Zpz_sc00935.1.g00100.1.sm.mkhc Zpz_sc01986.1.g00070.1.am.mk Zpz_sc00395.1.g00180.1.sm.mk Zpz_sc00175.1.g00530.1.am.mk Zpz_sc03259.1.g00030.1.sm.mkhc Zpz_sc00361.1.g00110.1.am.mkhc Zpz_sc00045.1.g00080.1.sm.mkhc
Zpz_sc03016.1.g00040.1.am.mk Zpz_sc01121.1.g00210.1.am.mk Zpz_sc02243.1.g00060.1.sm.mkhc Zpz_sc03449.1.g00070.1.sm.mkhc Zpz_sc07651.1.g00010.1.am.mk Zpz_sc00022.1.g00340.1.am.mk Zpz_sc00596.1.g00030.1.am.mk Zpz_sc00485.1.g00190.1.sm.mkhc Zpz_sc00077.1.g00140.1.sm.mk Zpz_sc00613.1.g00090.1.am.mk Zpz_sc00030.1.g00370.1.sm.mk Zpz_sc00069.1.g00670.1.am.mkhc Zpz_sc00725.1.g00270.1.am.mkhc Zpz_sc00831.1.g00060.1.sm.mkhc Zpz_sc04364.1.g00040.1.am.mk Zpz_sc06151.1.g00020.1.sm.mk Zpz_sc01222.1.g00190.1.sm.mkhc Zpz_sc00155.1.g00010.1.am.mk Zpz_sc00361.1.g00310.1.am.mk Zpz_sc02693.1.g00100.1.sm.mk Zpz_sc00065.1.g00250.1.am.mk Zpz_sc02922.1.g00050.1.am.mk Zpz_sc00375.1.g00430.1.sm.mkhc Zpz_sc00078.1.g00070.1.am.mk Zpz_sc01131.1.g00170.1.am.mk
Zpz_sc00651.1.g00040.1.am.mk Zpz_sc00024.1.g00430.1.sm.mk Zpz_sc01572.1.g00030.1.am.mk Zpz_sc00168.1.g00030.1.sm.mkhc Zpz_sc00907.1.g00280.1.sm.mkhc Zpz_sc00964.1.g00060.1.am.mk Zpz_sc00794.1.g00130.1.sm.mk Zpz_sc00670.1.g00220.1.am.mk Zpz_sc00559.1.g00230.1.sm.mk Zpz_sc04111.1.g00010.1.am.mkhc Zpz_sc02362.1.g00160.1.sm.mkhc Zpz_sc00119.1.g00290.1.am.mk Zpz_sc01415.1.g00050.1.am.mk Zpz_sc00619.1.g00060.1.am.mk Zpz_sc03319.1.g00090.1.am.mk Zpz_sc00168.1.g00100.1.sm.mkhc Zpz_sc01810.1.g00010.1.sm.mk Zpz_sc00003.1.g01220.1.sm.mk Zpz_sc04790.1.g00010.1.sm.mkhc Zpz_sc01087.1.g00210.1.sm.mkhc Zpz_sc00103.1.g00650.1.am.mkhc Zpz_sc00239.1.g00420.1.am.mk Zpz_sc01038.1.g00120.1.am.mkhc Zpz_sc01259.1.g00040.1.am.mk Zpz_sc00426.1.g00300.1.am.mkhc
Zpz_sc01740.1.g00110.1.sm.mk Zpz_sc01741.1.g00070.1.sm.mk Zpz_sc00031.1.g00560.1.sm.mkhc Zpz_sc02440.1.g00010.1.sm.mk Zpz_sc00011.1.g00110.1.am.mkhc Zpz_sc00020.1.g00730.1.sm.mkhc Zpz_sc01789.1.g00030.1.sm.mkhc Zpz_sc00087.1.g00270.1.am.mk Zpz_sc00571.1.g00010.1.am.mk Zpz_sc00180.1.g00130.1.am.mk Zpz_sc06731.1.g00010.1.sm.mk Zpz_sc00217.1.g00290.1.sm.mkhc Zpz_sc04446.1.g00030.1.am.mk Zpz_sc00062.1.g00310.1.am.mk Zpz_sc01380.1.g00080.1.sm.mk Zpz_sc01357.1.g00080.1.sm.mk Zpz_sc00209.1.g00260.1.sm.mkhc Zpz_sc01101.1.g00200.1.sm.mk Zpz_sc00054.1.g00060.1.sm.mkhc Zpz_sc00902.1.g00040.1.am.mk Zpz_sc01049.1.g00100.1.am.mk Zpz_sc00437.1.g00190.1.am.mk Zpz_sc05768.1.g00020.1.am.mk Zpz_sc00443.1.g00230.1.sm.mkhc Zpz_sc04718.1.g00040.1.am.mk
Zpz_sc00836.1.g00100.1.sm.mkhc Zpz_sc00584.1.g00120.1.sm.mk Zpz_sc00255.1.g00110.1.sm.mkhc Zpz_sc00053.1.g00140.1.am.mk Zpz_sc00849.1.g00020.1.sm.mkhc Zpz_sc00006.1.g00440.1.am.mk Zpz_sc01476.1.g00100.1.sm.mk Zpz_sc00607.1.g00210.1.am.mk Zpz_sc00609.1.g00130.1.sm.mk Zpz_sc00074.1.g00700.1.am.mk Zpz_sc02021.1.g00030.1.sm.mk Zpz_sc00472.1.g00060.1.am.mkhc Zpz_sc00107.1.g00130.1.sm.mkhc Zpz_sc00339.1.g00200.1.sm.mk Zpz_sc05076.1.g00030.1.am.mk Zpz_sc00276.1.g00140.1.am.mk Zpz_sc01200.1.g00040.1.am.mk Zpz_sc00227.1.g00190.1.am.mk Zpz_sc03854.1.g00030.1.am.mk Zpz_sc02084.1.g00040.1.sm.mkhc Zpz_sc01465.1.g00120.1.sm.mkhc Zpz_sc02405.1.g00150.1.sm.mk Zpz_sc00028.1.g00340.1.sm.mk Zpz_sc00185.1.g00070.1.am.mkhc Zpz_sc01485.1.g00150.1.sm.mk
Zpz_sc00018.1.g00390.1.sm.mkhc Zpz_sc01372.1.g00150.1.sm.mkhc Zpz_sc02349.1.g00140.1.sm.mk Zpz_sc00115.1.g00490.1.sm.mk Zpz_sc01333.1.g00110.1.sm.mkhc Zpz_sc00090.1.g00620.1.am.mk Zpz_sc01226.1.g00130.1.am.mk Zpz_sc01489.1.g00060.1.am.mk Zpz_sc02628.1.g00050.1.sm.mk Zpz_sc00031.1.g00320.1.sm.mk Zpz_sc00635.1.g00220.1.am.mkhc Zpz_sc03131.1.g00020.1.sm.mk Zpz_sc02310.1.g00010.1.sm.mkhc Zpz_sc02841.1.g00020.1.am.mk Zpz_sc00819.1.g00100.1.es.mkhc Zpz_sc00818.1.g00170.1.sm.mkhc Zpz_sc00899.1.g00130.1.am.mk Zpz_sc01581.1.g00110.1.am.mk Zpz_sc00592.1.g00060.1.sm.mk Zpz_sc00282.1.g00250.1.am.mk Zpz_sc01545.1.g00010.1.am.mkhc Zpz_sc01218.1.g00120.1.am.mkhc Zpz_sc06750.1.g00010.1.sm.mk Zpz_sc00024.1.g00510.1.am.mk Zpz_sc01838.1.g00040.1.am.mk
Zpz_sc04691.1.g00010.1.sm.mkhc Zpz_sc04879.1.g00030.1.am.mk Zpz_sc00652.1.g00070.1.sm.mk Zpz_sc00127.1.g00620.1.sm.mkhc Zpz_sc05228.1.g00020.1.sm.mkhc Zpz_sc01794.1.g00090.1.sm.mk Zpz_sc03730.1.g00070.1.am.mk Zpz_sc00361.1.g00210.1.sm.mk Zpz_sc00050.1.g00610.1.am.mk Zpz_sc01022.1.g00170.1.sm.mkhc Zpz_sc01957.1.g00080.1.am.mk Zpz_sc01126.1.g00150.1.am.mk Zpz_sc00309.1.g00460.1.sm.mk Zpz_sc00003.1.g00190.1.am.mk Zpz_sc03270.1.g00020.1.sm.mkhc Zpz_sc00029.1.g00130.1.am.mk Zpz_sc00165.1.g00380.1.sm.mkhc Zpz_sc00785.1.g00050.1.am.mk Zpz_sc01323.1.g00090.1.sm.mkhc Zpz_sc01709.1.g00040.1.am.mk Zpz_sc02964.1.g00030.1.sm.mkhc Zpz_sc01254.1.g00120.1.sm.mk Zpz_sc00016.1.g00390.1.sm.mk Zpz_sc00309.1.g00250.1.am.mk Zpz_sc00474.1.g00070.1.am.mk
Zpz_sc00894.1.g00060.1.am.mkhc Zpz_sc00596.1.g00170.1.am.mk Zpz_sc00011.1.g00600.1.am.mk Zpz_sc00232.1.g00300.1.sm.mk Zpz_sc00319.1.g00070.1.am.mk Zpz_sc04186.1.g00030.1.sm.mk Zpz_sc00479.1.g00010.1.sm.mk Zpz_sc00013.1.g00510.1.sm.mk Zpz_sc01162.1.g00050.1.am.mkhc Zpz_sc03087.1.g00010.1.am.mk Zpz_sc00060.1.g00700.1.am.mk Zpz_sc03955.1.g00010.1.am.mk Zpz_sc04516.1.g00030.1.am.mk Zpz_sc00007.1.g01400.1.sm.mkhc Zpz_sc00373.1.g00310.1.sm.mkhc Zpz_sc00368.1.g00250.1.sm.mk Zpz_sc00042.1.g00410.1.sm.mkhc Zpz_sc00035.1.g00070.1.sm.mk Zpz_sc01785.1.g00160.1.am.mk Zpz_sc02448.1.g00140.1.am.mk Zpz_sc01259.1.g00070.1.am.mkhc Zpz_sc03732.1.g00050.1.am.mk Zpz_sc02518.1.g00020.1.sm.mkhc Zpz_sc01278.1.g00130.1.sm.mkhc Zpz_sc00931.1.g00060.1.sm.mkhc
Zpz_sc00895.1.g00020.1.sm.mk Zpz_sc01630.1.g00090.1.sm.mkhc Zpz_sc00314.1.g00450.1.am.mk Zpz_sc05808.1.g00010.1.am.mk Zpz_sc03205.1.g00040.1.am.mk Zpz_sc01471.1.g00030.1.sm.mkhc Zpz_sc02185.1.g00060.1.sm.mk Zpz_sc03448.1.g00080.1.sm.mk Zpz_sc01660.1.g00110.1.sm.mk Zpz_sc04232.1.g00030.1.am.mkhc Zpz_sc00103.1.g00250.1.sm.mkhc Zpz_sc00324.1.g00020.1.sm.mk Zpz_sc03525.1.g00010.1.sm.mkhc Zpz_sc00375.1.g00330.1.sm.mkhc Zpz_sc00197.1.g00260.1.am.mkhc Zpz_sc01126.1.g00320.1.sm.mk Zpz_sc00719.1.g00030.1.sm.mk Zpz_sc01546.1.g00110.1.am.mkhc Zpz_sc00188.1.g00520.1.sm.mkhc Zpz_sc00807.1.g00100.1.sm.mk Zpz_sc00604.1.g00010.1.sm.mk Zpz_sc00111.1.g00160.1.am.mkhc Zpz_sc00578.1.g00110.1.am.mk Zpz_sc00061.1.g00240.1.sm.mk Zpz_sc02469.1.g00040.1.am.mk
